Organism: Trifolium pratense
Source: MapMan bin assignment (PLAZA 5.0)

Genes assigned to this bin (3):
- TPR.G1579
- TPR.G1582
- TPR.G1597

MapMan bin: Amino acid metabolism > amino acid racemization > PLP-independent amino acid racemase
Identifier: 4.3.2
Parent bin: Amino acid metabolism > amino acid racemization
